Galactose metabolism in Porphyromonas gingivalis ATCC 33277

Class: Carbohydrate metabolism. Proteins placed by automatic annotation (unreviewed entries).

Member: UDP-glucose 4-epimerase (EC 5.1.3.2). Genes: galE (PGN_1614, B2RL88)
  UDP-alpha-D-glucose = UDP-alpha-D-galactose [RHEA:22168]
